EMBL GEMs Sporosarcina koreensis S K12: Murein Recycling
Organism: Sporosarcina koreensis S K12
21 reactions and 8 genes.
The model file names no subsystems; reactions are grouped by the subsystem or pathway that their identifiers have in BiGG, VMH, KEGG or MetaCyc, so a group may be only a fragment of its pathway.

1. D-alanine-D-alanine dipeptidase (ALAALAD), EC 3.4.13.22
   D-Alanyl-D-alanine + H2O => 2 D-Alanine  (cytosol)
   Genes: WP_040286761.1

2. Murein D,D-endopeptidase (murein5px4p) (periplasm) (MDDEP3pp)
   H2O + Two disacharide linked murein units, pentapeptide crosslinked tetrapeptide (A2pm->D-ala) (middle of chain) => Two linked disacharide pentapeptide and tetrapeptide murein units (uncrosslinked, middle of chain)  (periplasm)
   Genes: WP_052461647.1

3. Murein D,D-endopeptidase (murein4px4px4p) (periplasm) (MDDEP4pp)
   H2O + Three disacharide linked murein units (tetrapeptide crosslinked tetrapeptide (A2pm->D-ala) & tetrapeptide corsslinked tetrapeptide (A2pm->D-ala)) (middle of chain) => Three disacharide linked murein units (tetrapeptide crosslinked tetrapeptide (A2pm->D-ala), one uncrosslinked tetrapaptide) (middle of chain)  (periplasm)
   Genes: WP_052461647.1

4. Murein lytic transglycosylase (murein4px4p4p) (periplasm) (MLTGY4pp)
   Three disacharide linked murein units (tetrapeptide crosslinked tetrapeptide (A2pm->D-ala), one uncrosslinked tetrapaptide) (middle of chain) => N-Acetyl-D-glucosamine(anhydrous)N-Acetylmuramyl-tetrapeptide + Two disacharide linked murein units, tetrapeptide corsslinked tetrapeptide (A2pm->D-ala) (middle of chain)  (periplasm)
   Genes: WP_040287040.1

5. N-Acetyl-D-glucosamine(anhydrous)N-Acetylmuramyl-tetrapeptide L,D-carboxypeptidase (periplasmic) (AGM4PCPpp)
   N-Acetyl-D-glucosamine(anhydrous)N-Acetylmuramyl-tetrapeptide + H2O => D-Alanine + N-Acetyl-D-glucosamine(anhydrous)N-Acetylmuramyl-tripeptide  (periplasm)

6. N-Acetyl-D-glucosamine(anhydrous)N-Acetylmuramyl-tripeptide amidase (periplasm) (AGM3PApp)
   N-Acetyl-D-glucosamine(anhydrous)N-Acetylmuramyl-tripeptide + H2O => L-alanine-D-glutamate-meso-2,6-diaminoheptanedioate + N-Acetyl-D-glucosamine(anhydrous)N-Acetylmuramic acid  (periplasm)

7. Tripeptide (LalaDgluMdap) transport via ABC system (periplasm) (3PEPTabcpp)
   ATP [cytosol] + H2O [cytosol] + L-alanine-D-glutamate-meso-2,6-diaminoheptanedioate [periplasm] => L-alanine-D-glutamate-meso-2,6-diaminoheptanedioate [cytosol] + ADP [cytosol] + H+ [cytosol] + Phosphate [cytosol]

8. UDP-N-acetylmuramate:L-alanyl-gamma-D-glutamyl-meso-diaminopimelate ligase (UM3PL)
   L-alanine-D-glutamate-meso-2,6-diaminoheptanedioate + ATP + UDP-N-acetylmuramate => ADP + H+ + Phosphate + UDP-N-acetylmuramoyl-L-alanyl-D-gamma-glutamyl-meso-2,6-diaminopimelate  (cytosol)

9. GlcNAc-anhMurNAc tripeptide transport in via proton symport (periplasm) (AGM3Pt2pp)
   N-Acetyl-D-glucosamine(anhydrous)N-Acetylmuramyl-tripeptide [periplasm] + H+ [periplasm] => N-Acetyl-D-glucosamine(anhydrous)N-Acetylmuramyl-tripeptide [cytosol] + H+ [cytosol]

10. N-Acetyl-D-glucosamine(anhydrous)N-Acetylmuramyl-tripeptide amidase (AGM3PA)
   N-Acetyl-D-glucosamine(anhydrous)N-Acetylmuramyl-tripeptide + H2O => L-alanine-D-glutamate-meso-2,6-diaminoheptanedioate + N-Acetyl-D-glucosamine(anhydrous)N-Acetylmuramic acid  (cytosol)

11. N-Acetyl-D-glucosamine(anhydrous)N-Acetylmuramyl beta -1,4-N-acetylglucosaminidase (AGMH)
   N-Acetyl-D-glucosamine(anhydrous)N-Acetylmuramic acid + H2O => N-Acetyl-D-glucosamine + 1,6-anhydrous-N-Acetylmuramate  (cytosol)

12. N-acetylglucosamine kinase (ACGAMK), EC 2.7.1.59
   N-Acetyl-D-glucosamine + ATP => N-Acetyl-D-glucosamine 6-phosphate + ADP + H+  (cytosol)

13. 1,6-anhydrous-N-Acetylmuramate kinase (ANHMK)
   1,6-anhydrous-N-Acetylmuramate + ATP + H2O => N-acetylmuramate 6-phosphate + ADP + H+  (cytosol)
   Genes: WP_052461881.1

14. GlcNAc-anhMurNAc tetrapeptide transport in via proton symport (periplasm) (AGM4Pt2pp)
   N-Acetyl-D-glucosamine(anhydrous)N-Acetylmuramyl-tetrapeptide [periplasm] + H+ [periplasm] => N-Acetyl-D-glucosamine(anhydrous)N-Acetylmuramyl-tetrapeptide [cytosol] + H+ [cytosol]

15. N-Acetyl-D-glucosamine(anhydrous)N-Acetylmuramyl-tetrapeptide L,D-carboxypeptidase (AGM4PCP)
   N-Acetyl-D-glucosamine(anhydrous)N-Acetylmuramyl-tetrapeptide + H2O => D-Alanine + N-Acetyl-D-glucosamine(anhydrous)N-Acetylmuramyl-tripeptide  (cytosol)
   Genes: WP_040285426.1

16. Murein D,D-endopeptidase (murein4px4p) (periplasm) (MDDEP1pp)
   H2O + Two disacharide linked murein units, tetrapeptide corsslinked tetrapeptide (A2pm->D-ala) (middle of chain) => Two linked disacharide tetrapeptide murein units (uncrosslinked, middle of chain)  (periplasm)
   Genes: WP_052461647.1

17. Murein lytic transglycosylase (murein4p4p) (periplasm) (MLTGY1pp)
   Two linked disacharide tetrapeptide murein units (uncrosslinked, middle of chain) => 2 N-Acetyl-D-glucosamine(anhydrous)N-Acetylmuramyl-tetrapeptide  (periplasm)
   Genes: WP_040287040.1

18. Murein L,D-endopeptidase (murein3px3p) (periplasm) (MLDEP1pp)
   H2O + Two disacharide linked murein units, tripeptide crosslinked tripeptide (A2pm->A2pm) (middle of chain) => Two linked disacharide tripeptide murein units (uncrosslinked, middle of chain)  (periplasm)
   Genes: WP_040286183.1 or WP_040286819.1 or WP_052461845.1

19. Murein lytic transglycosylase (murein3p3p) (periplasm) (MLTGY3pp)
   Two linked disacharide tripeptide murein units (uncrosslinked, middle of chain) => 2 N-Acetyl-D-glucosamine(anhydrous)N-Acetylmuramyl-tripeptide  (periplasm)
   Genes: WP_040287040.1

20. Murein L,D-endopeptidase (murein5px3p) (periplasm) (MLDEP2pp)
   H2O + Two disacharide linked murein units, pentapeptide corsslinked tripeptide (A2pm->A2pm) (middle of chain) => Two linked disacharide pentapeptide and tripeptide murein units (uncrosslinked, middle of chain)  (periplasm)
   Genes: WP_040286183.1 or WP_040286819.1 or WP_052461845.1

21. Murein lytic transglycosylase (murein4p3p) (periplasm) (MLTGY2pp)
   Two linked disacharide tetrapeptide and tripeptide murein units (uncrosslinked, middle of chain) => N-Acetyl-D-glucosamine(anhydrous)N-Acetylmuramyl-tripeptide + N-Acetyl-D-glucosamine(anhydrous)N-Acetylmuramyl-tetrapeptide  (periplasm)
   Genes: WP_040287040.1